Carbon fixation in photosynthetic organisms in Nematostella vectensis
Subsystem of Path2Models BMID000000140638, a genome-scale metabolic model of Nematostella vectensis. It holds 18 reactions and 22 genes.
The model assigns no subsystems; reactions are grouped by the KEGG pathway of their KEGG reaction, so a group may be only a fragment of its pathway. Arrows are two-way because the pipeline did not curate directions.

1. D-fructose-1,6-bisphosphate D-glyceraldehyde-3-phosphate-lyase (glycerone-phosphate-forming) (MNXR2184_i), EC 4.1.2.13
   D-fructofuranose 1,6-bisphosphate(4-) <=> D-glyceraldehyde 3-phosphate + glycerone phosphate  (intracellular)
   Genes: NEMVE_v1g244812

2. D-glyceraldehyde-3-phosphate:NAD+ oxidoreductase (phosphorylating) (MNXR2549_i), EC 1.2.1.12, 1.2.1.13, 1.2.1.59
   H(+) + NADH(2-) + 3-phosphonato-D-glyceroyl phosphate(4-) <=> D-glyceraldehyde 3-phosphate + NAD(+) + phosphate  (intracellular)
   Genes: NEMVE_v1g243086

3. D-glyceraldehyde-3-phosphate aldose-ketose-isomerase (MNXR5115_i), EC 5.3.1.1
   glycerone phosphate <=> D-glyceraldehyde 3-phosphate  (intracellular)
   Genes: NEMVE_v1g150703 or NEMVE_v1g166299 or NEMVE_v1g231584

4. Sedoheptulose-7-phosphate:D-glyceraldehyde-3-phosphate glycolaldehyde transferase (MNXR56324_i), EC 2.2.1.1
   sedoheptulose 7-phosphate(2-) + D-glyceraldehyde 3-phosphate <=> D-xylulose 5-phosphate(2-) + D-ribose 5-phosphate  (intracellular)
   Genes: NEMVE_v1g162417 or NEMVE_v1g41088 or NEMVE_v1g87200

5. D-ribose-5-phosphate aldose-ketose-isomerase (MNXR55894_i), EC 5.3.1.20, 5.3.1.6
   D-ribulose 5-phosphate(2-) <=> D-ribose 5-phosphate  (intracellular)
   Genes: NEMVE_v1g247895

6. D-Ribulose-5-phosphate 3-epimerase (MNXR4653_i), EC 5.1.3.1
   D-xylulose 5-phosphate(2-) <=> D-ribulose 5-phosphate(2-)  (intracellular)
   Genes: NEMVE_v1g158372

7. D-Fructose 6-phosphate:D-glyceraldehyde-3-phosphate glycolaldehyde transferase (MNXR35646_i), EC 2.2.1.1
   D-xylulose 5-phosphate(2-) + D-erythrose 4-phosphate(2-) <=> D-glyceraldehyde 3-phosphate + beta-D-fructofuranose 6-phosphate(2-)  (intracellular)
   Genes: NEMVE_v1g162417 or NEMVE_v1g41088 or NEMVE_v1g87200

8. D-glyceraldehyde-3-phosphate:NADP+ oxidoreductase (phosphorylating) (MNXR2550_i), EC 1.2.1.13, 1.2.1.59
   H(+) + 3-phosphonato-D-glyceroyl phosphate(4-) + NADPH <=> NADP(+) + D-glyceraldehyde 3-phosphate + phosphate  (intracellular)
   Genes: NEMVE_v1g243086

9. (S)-Malate:NADP+ oxidoreductase(oxaloacetate-decarboxylating) (MNXR3471_i), EC 1.1.1.38, 1.1.1.39, 1.1.1.40, 4.1.1.3
   CO(2) + pyruvate + NADPH <=> NADP(+) + (S)-malate  (intracellular)
   Genes: NEMVE_v1g173675

10. (S)-malate:NAD+ oxidoreductase (MNXR3464_i), EC 1.1.1.299, 1.1.1.37, 1.1.1.38
   H(+) + NADH(2-) + oxaloacetate <=> NAD(+) + (S)-malate  (intracellular)
   Genes: NEMVE_v1g185681 or NEMVE_v1g248519

11. (S)-malate:NAD+ oxidoreductase (decarboxylating) (MNXR3470_i), EC 1.1.1.38, 1.1.1.39, 1.1.1.40, 4.1.1.3
   NAD(+) + (S)-malate <=> NADH(2-) + CO(2) + pyruvate  (intracellular)
   Genes: NEMVE_v1g173675

12. ATP:oxaloacetate carboxy-lyase (transphosphorylating;phosphoenolpyruvate-forming) (MNXR4383_i), EC 4.1.1.49
   CO(2) + ADP + phosphoenolpyruvate <=> ATP + oxaloacetate  (intracellular)
   Genes: NEMVE_v1g103590

13. L-Aspartate:2-oxoglutarate aminotransferase (MNXR32641_i), EC 2.6.1.1
   oxaloacetate + L-glutamate <=> 2-oxoglutarate + L-aspartate(1-)  (intracellular)
   Genes: NEMVE_v1g246662 or NEMVE_v1g86861 or NEMVE_v1g236165

14. L-Alanine:2-oxoglutarate aminotransferase (MNXR32635_i), EC 2.6.1.2
   pyruvate + L-glutamate <=> 2-oxoglutarate + L-alanine zwitterion  (intracellular)
   Genes: NEMVE_v1g236165 or NEMVE_v1g112567 or NEMVE_v1g214753 or NEMVE_v1g246662 or NEMVE_v1g86861

15. phosphate:oxaloacetate carboxy-lyase (adding phosphate;phosphoenolpyruvate-forming) (MNXR4381_i), EC 4.1.1.31
   H(+) + oxaloacetate + phosphate <=> CO(2) + H2O + phosphoenolpyruvate  (intracellular)
   Genes: NEMVE_v1g103590

16. D-Fructose-1,6-bisphosphate 1-phosphohydrolase (MNXR39683_i), EC 3.1.3.11
   H2O + D-fructofuranose 1,6-bisphosphate(4-) <=> beta-D-fructofuranose 6-phosphate(2-) + phosphate  (intracellular)
   Genes: NEMVE_v1g172491 or NEMVE_v1g74095

17. Sedoheptulose 1,7-bisphosphate D-glyceraldehyde-3-phosphate-lyase (MNXR2186_i), EC 4.1.2.-, 4.1.2.13
   D-erythrose 4-phosphate(2-) + glycerone phosphate <=> sedoheptulose 1,7-bisphosphate(4-)  (intracellular)
   Genes: NEMVE_v1g244812

18. ATP:3-phospho-D-glycerate 1-phosphotransferase (MNXR4189_i), EC 2.7.2.3
   3-phosphonato-D-glyceroyl phosphate(4-) + ADP <=> 3-phospho-D-glycerate + ATP  (intracellular)
   Genes: NEMVE_v1g157467